L-histidine degradation into L-glutamate in Alkalibacillus haloalkaliphilus

Class: Amino-acid degradation. Proteins placed by automatic annotation (unreviewed entries).

Sub-pathway: N-formimidoyl-L-glutamate from L-histidine
Step 1 of 3: histidine ammonia-lyase (EC 4.3.1.3). Genes: hutH (AHA02nite_01250, A0A511VZU0)
  L-histidine = trans-urocanate + NH4(+) [RHEA:21232]
Step 2 of 3: urocanate hydratase (EC 4.2.1.49). Genes: hutU (AHA02nite_01240, A0A511W1V8)
  4-imidazolone-5-propanoate = trans-urocanate + H2O [RHEA:13101]
Step 3 of 3: imidazolonepropionase (EC 3.5.2.7). Genes: hutI (AHA02nite_01230, A0A511VZS7)
  4-imidazolone-5-propanoate + H2O = N-formimidoyl-L-glutamate [RHEA:23660]
